Organism: Maribacter luteus. Proteins placed by automatic annotation (unreviewed entries).

Sub-pathway: sirohydrochlorin from precorrin-2
Step 1 of 1: precorrin-2 dehydrogenase (EC 1.3.1.76). Genes: GJ691_05610 (A0A6I2MMA9)
  precorrin-2 + NAD(+) = sirohydrochlorin + NADH + 2 H(+) [RHEA:15613]

Pathway: siroheme biosynthesis (porphyrin-containing compound metabolism) in Maribacter luteus.
